Propanoate degradation in Rothia mucilaginosa DY-18

Class: Organic acid metabolism. Proteins placed by automatic annotation (unreviewed entries).

Member: 3-isopropylmalate dehydratase (EC 4.2.1.33). Genes: leuC (RMDY18_08050, D2NSL1)
  (2R,3S)-3-isopropylmalate = (2S)-2-isopropylmalate [RHEA:32287]
